# Glycolysis / Gluconeogenesis - Methanosarcina flavescens
KEGG pathway mfz00010
Organism: Methanosarcina flavescens (Prokaryotes > Archaea > Methanobacteriota > Methanosarcina)
Genes are placed on KEGG's reference pathway by orthology. The organism may not use every step.
Class: Metabolism > Carbohydrate metabolism

[Glycolysis (Embden-Meyerhof pathway), glucose => pyruvate (module M00001, complete in this genome)]
Step 1: alpha-D-Glucose => alpha-D-Glucose 6-phosphate. alpha-D-Glucose + ADP <=> alpha-D-Glucose 6-phosphate + AMP (R09085, EC 2.7.1.147). Catalysed by ADP-dependent phosphofructokinase/glucokinase: AOB57_011160, pfkC (AOB57_011165).
Step 2: alpha-D-Glucose 6-phosphate <=> D-Fructose 6-phosphate (R13199, EC 5.3.1.9). Catalysed by glucose-6-phosphate isomerase, archaeal: AOB57_010535, AOB57_009810.
Step 3: D-Fructose 6-phosphate => D-Fructose 1,6-bisphosphate. ADP + D-Fructose 6-phosphate <=> AMP + D-Fructose 1,6-bisphosphate (R05805, EC 2.7.1.146). Catalysed by ADP-dependent phosphofructokinase/glucokinase: AOB57_011160, pfkC.
Step 4: D-Fructose 1,6-bisphosphate <=> Glycerone phosphate + D-Glyceraldehyde 3-phosphate (R01068, EC 4.1.2.13). Catalysed by fructose-bisphosphate aldolase / 6-deoxy-5-ketofructose 1-phosphate synthase: AOB57_003890; fructose-bisphosphate aldolase / 2-amino-3,7-dideoxy-D-threo-hept-6-ulosonate synthase: AOB57_008125, AOB57_005170.
Step 5: Glycerone phosphate <=> D-Glyceraldehyde 3-phosphate. D-Glyceraldehyde 3-phosphate <=> Glycerone phosphate (R01015, EC 5.3.1.1). Catalysed by triosephosphate isomerase (TIM): tpiA (AOB57_008155).
Step 6: D-Glyceraldehyde 3-phosphate <=> 3-Phospho-D-glyceroyl phosphate. D-Glyceraldehyde 3-phosphate + Orthophosphate + NAD+ <=> 3-Phospho-D-glyceroyl phosphate + NADH + H+ (R01061, EC 1.2.1.59). Catalysed by glyceraldehyde-3-phosphate dehydrogenase (NAD(P)+) (phosphorylating): AOB57_000070. Alternatively: D-Glyceraldehyde 3-phosphate + Orthophosphate + NADP+ <=> 3-Phospho-D-glyceroyl phosphate + NADPH + H+ (R01063, EC 1.2.1.59). Catalysed by glyceraldehyde-3-phosphate dehydrogenase (NAD(P)+) (phosphorylating): AOB57_000070.
Step 7: 3-Phospho-D-glyceroyl phosphate <=> 3-Phospho-D-glycerate. ATP + 3-Phospho-D-glycerate <=> ADP + 3-Phospho-D-glyceroyl phosphate (R01512, EC 2.7.2.3). Catalysed by phosphoglycerate kinase: pgk (AOB57_011230).
Step 8: 3-Phospho-D-glycerate <=> 2-Phospho-D-glycerate. 2-Phospho-D-glycerate <=> 3-Phospho-D-glycerate (R01518, EC 5.4.2.11, 5.4.2.12). Catalysed by 2,3-bisphosphoglycerate-dependent phosphoglycerate mutase: AOB57_014175; 2,3-bisphosphoglycerate-independent phosphoglycerate mutase: AOB57_006655; 2,3-bisphosphoglycerate-independent phosphoglycerate mutase: AOB57_008870.
Step 9: 2-Phospho-D-glycerate <=> Phosphoenolpyruvate. 2-Phospho-D-glycerate <=> Phosphoenolpyruvate + H2O (R00658, EC 4.2.1.11). Catalysed by enolase 1/2/3: AOB57_013320.
Step 10: Phosphoenolpyruvate => Pyruvate. ATP + Pyruvate <=> ADP + Phosphoenolpyruvate (R00200, EC 2.7.1.40). Catalysed by pyruvate kinase: pyk (AOB57_003895).

[Further reactions]
- D-Fructose 1,6-bisphosphate => D-Fructose 6-phosphate. D-Fructose 1,6-bisphosphate + H2O <=> D-Fructose 6-phosphate + Orthophosphate (R00762, EC 3.1.3.11). Catalysed by fructose-1,6-bisphosphatase II: glpX (AOB57_010870).
- Pyruvate <=> Acetyl-CoA. 2 Reduced ferredoxin + Acetyl-CoA + CO2 + 2 H+ <=> 2 Oxidized ferredoxin + Pyruvate + CoA (R01196, EC 1.2.7.1, 1.2.7.11). Catalysed by pyruvate ferredoxin oxidoreductase alpha subunit: porA (AOB57_008490); pyruvate ferredoxin oxidoreductase beta subunit: AOB57_008485, AOB57_012690; pyruvate ferredoxin oxidoreductase delta subunit: AOB57_008495; pyruvate ferredoxin oxidoreductase gamma subunit: AOB57_008500; 2-oxoglutarate/2-oxoacid ferredoxin oxidoreductase subunit alpha: AOB57_002715; 2-oxoglutarate/2-oxoacid ferredoxin oxidoreductase subunit beta: AOB57_002720.
- beta-D-Glucose <=> beta-D-Glucose 6-phosphate. beta-D-Glucose + ADP <=> beta-D-Glucose 6-phosphate + AMP (R09086, EC 2.7.1.147). Catalysed by ADP-dependent phosphofructokinase/glucokinase: AOB57_011160, pfkC.
- alpha-D-Glucose 6-phosphate <=> beta-D-Glucose 6-phosphate (R02739, EC 5.3.1.9). Catalysed by glucose-6-phosphate isomerase, archaeal: AOB57_010535, AOB57_009810.
- alpha-D-Glucose 6-phosphate <=> beta-D-Fructose 6-phosphate (R02740, EC 5.3.1.9). Catalysed by glucose-6-phosphate isomerase, archaeal: AOB57_010535, AOB57_009810.
- Pyruvate <=> Phosphoenolpyruvate. ATP + Pyruvate + H2O <=> AMP + Phosphoenolpyruvate + Orthophosphate (R00199, EC 2.7.9.2). Catalysed by pyruvate, water dikinase: AOB57_001540.
- Pyruvate <=> Phosphoenolpyruvate. ATP + Pyruvate + Orthophosphate <=> AMP + Phosphoenolpyruvate + Diphosphate (R00206, EC 2.7.9.1). Catalysed by pyruvate, orthophosphate dikinase: AOB57_005335.
- Acetyl-CoA => Acetate. ATP + Acetate + CoA <=> ADP + Acetyl-CoA + Orthophosphate (R00229, EC 6.2.1.13). Catalysed by acetate---CoA ligase (ADP-forming) subunit alpha: AOB57_011355; acetate---CoA ligase (ADP-forming) subunit beta: AOB57_011250.
- Acetate => Acetyl-CoA. ATP + Acetate + CoA <=> AMP + Diphosphate + Acetyl-CoA (R00235, EC 6.2.1.1). Catalysed by acetyl-CoA synthetase: AOB57_012365.
- D-Glucose 1-phosphate <=> alpha-D-Glucose 6-phosphate (R00959, EC 5.4.2.2). Catalysed by phosphomannomutase / phosphoglucomutase: glmM (AOB57_009535).

[Modules complete in this genome]
- Glycolysis, core module involving three-carbon compounds (M00002)
- Glycolysis (Embden-Meyerhof pathway), glucose => pyruvate (M00001)
- Pyruvate oxidation, pyruvate => acetyl-CoA (M00307)
